LPS core biosynthesis in Acidiphilium multivorum AIU301

Class: Bacterial outer membrane biogenesis. Proteins placed by automatic annotation (unreviewed entries).

Member: lipid IVA 3-deoxy-D-manno-octulosonic acid transferase (EC 2.4.99.12). Genes: ACMV_12180 (F0IXQ5)
  lipid IVA (E. coli) + CMP-3-deoxy-beta-D-manno-octulosonate = alpha-Kdo-(2->6)-lipid IVA (E. coli) + CMP + H(+) [RHEA:28066]
